# Circadian entrainment - Phodopus roborovskii (desert hamster)
KEGG pathway prob04713
Organism: Phodopus roborovskii (desert hamster) (Eukaryotes > Animals > Mammals > Rodents)
Derived from the reference map by orthology, which does not show that the pathway is active here.
Class: Organismal Systems > Environmental adaptation

Circadian entrainment is a fundamental property by which the period of the internal biological clock is entrained by recurring exogenous signals, such that the organism's endocrine and behavioral rhythms are synchronized to environmental cues. In mammals, a master clock is located in the suprachiasmatic nuclei (SCN) of the hypothalamus and may synchronize circadian oscillators in peripheral tissues. Light signal is the dominant synchronizer for master SCN clock. Downstream from the retina, glutamate and PACAP are released and trigger the activation of signal transduction cascades, including CamKII and nNOS activity, cAMP- and cGMP-dependent protein kinases, and mitogen-activated protein kinase (MAPK). Of non-photic entrainment, important phase shifting capabilities have been found for melatonin, which inhibits light-induced phase shifts through inhibition of adenylate cyclase (AC). Multiple entrainment pathways converge into CREB regulation. In turn, phosphorylated CREB activates clock gene expression.

## Interactions and regulation (reference wiring, genes placed by orthology)
Key: -> activation, -| inhibition, => induced expression, =| repressed expression, --- binding, -+- dissociation, ..> indirect effect, -/- lost interaction, ... state change.
Itpr1/Itpr3 is linked to Nos1 and Calml6 group (Calml6, Calm2, Calml5, Calm1, Calml4, Calm3, 127223580 [CALM], 127229809 [CALM]) via Calcium cation
Calml6 group -> Camk2g group (Camk2g, Camk2d, Camk2b, Camk2a)
Camk2g group -> Nos1 (phosphorylation)
Camk2g group -> Mapk1/Mapk3/127216731 [ERK] (indirect effect)
Nos1 is linked to Mapk1/Mapk3/127216731 [ERK] and Rasd1 via Nitric oxide
Nos1 --- 127223554 [NOS1AP]
127223554 [NOS1AP] --- Rasd1
Rasd1 -> Gnai1 group (Gnai1, Gnai3, Gnai2, Gnao1, Gnb1, Gnb2, Gnb3, Gnb4, Gnb5, Gng3, Gng4, Gngt1)
Gnai1 group -> Mapk1/Mapk3/127216731 [ERK] (indirect effect)
Mapk1/Mapk3/127216731 [ERK] -> Rps6ka5 (phosphorylation)
Rps6ka5 -> Creb1 (phosphorylation)
Creb1 => Per1/Per2/Per3; Fos
Ryr1/Ryr2/Ryr3 is linked to Nos1 and Calml6 group via Calcium cation
L-Glutamate is linked to Gria1 group (Gria1, Gria2, Gria3, Gria4) and Grin1 group (Grin1, Grin2a, Grin2b, Grin2c, Grin2d) (relation type not given)
Grin1 group is linked to Nos1 and Calml6 group via Calcium cation
Grin1 group -> Cacna1g/Cacna1h/Cacna1i (indirect effect)
Cacna1g/Cacna1h/Cacna1i is linked to Nos1 and Calml6 group via Calcium cation
Gria1 group -> Grin1 group (indirect effect)
Grin1 group -> Cacna1c/Cacna1d (indirect effect)
Cacna1c/Cacna1d is linked to Calml6 group and Nos1 via Calcium cation
Nos1 is linked to Gucy1a2 group (Gucy1a2, Gucy1a1, Gucy1b1, 127230055 [GUCY1B]) via Nitric oxide
Gucy1a2 group is linked to Prkg1/Prkg2 via 3',5'-Cyclic GMP
Prkg1/Prkg2 -> Creb1 (indirect effect)
Adcyap1 -> Adcyap1r1
Adcyap1r1 -> Gnas group (Gnas, Gnb1, Gnb2, Gnb3, Gnb4, Gnb5, Gng3, Gng4, Gngt1, 127222868 [GNAS])
Gnas group -> Adcy1 group (Adcy1, Adcy2, Adcy3, Adcy4, Adcy5, Adcy6, Adcy7, Adcy8, Adcy9, Adcy10)
Adcy1 group is linked to Prkaca/Prkacb via 3',5'-Cyclic AMP
Prkaca/Prkacb -> Creb1 (phosphorylation)
Prkaca/Prkacb -> Rps6ka5 (indirect effect)
Adcyap1r1 -> Gnas/127222868 [GNAS]
Gnas/127222868 [GNAS] -> Adcy1 group
Gnas/127222868 [GNAS] -+- Gnb1 group (Gnb1, Gnb2, Gnb3, Gnb4, Gnb5, Gng3, Gng4, Gngt1)
Gnb1 group -> Mapk1/Mapk3/127216731 [ERK] (indirect effect)
Rasd1 -| Gnb1 group; Prkaca/Prkacb (indirect effect)
Melatonin is linked to Mtnr1a (relation type not given)
Mtnr1a -> Gnai3 group (Gnai1, Gnai3, Gnai2, Gnb1, Gnb2, Gnb3, Gnb4, Gnb5, Gng3, Gng4, Gngt1)
Gnai3 group -| Adcy1 group
Gnai3 group -> Kcnj3 group (Kcnj3, Kcnj6, Kcnj9, Kcnj5)
Gnb2 group (Gnb1, Gnb2, Gnb3, Gnb4, Gnb5, Gng3, Gng4, Gngt1, 127229038 [GNAQ]) -> Plcb4 group (Plcb4, Plcb1, Plcb2, Plcb3)
Plcb4 group is linked to Prkca/Prkcb/Prkcg via Diacylglycerol

## Genes
Calml6 (127213474): calmodulin-like protein 6 [K02183]
Calm2 (127214928): calmodulin-2 [K02183]
127223580: calmodulin [K02183]
127229809: calmodulin [K02183]
Calml5 (127229810): calmodulin-like protein 5 [K02183]
Calm1 (127231063): calmodulin-1 [K02183]
Calml4 (127231862): calmodulin-like protein 4 [K02183]
Calm3 (127238587): calmodulin-3 [K02183]
Per2 (127226695): period circadian protein 2 [K02633]
Prkca (127218483): protein kinase C alpha type isoform X1 [K02677; EC 2.7.11.13]
Mtnr1a (127220495): melatonin receptor type 1A [K04285]
Prkaca (127229872): cAMP-dependent protein kinase catalytic subunit alpha isoform X1 [K04345; EC 2.7.11.11]
Prkacb (127229917): cAMP-dependent protein kinase catalytic subunit beta isoform X1 [K04345; EC 2.7.11.11]
127216731: mitogen-activated protein kinase 1 [K04371; EC 2.7.11.24]
Mapk1 (127226948): mitogen-activated protein kinase 1 [K04371; EC 2.7.11.24]
Mapk3 (127228340): mitogen-activated protein kinase 3 isoform X1 [K04371; EC 2.7.11.24]
Fos (127230991): protein c-Fos [K04379]
Rps6ka5 (127231066): LOW QUALITY PROTEIN: ribosomal protein S6 kinase alpha-5 [K04445; EC 2.7.11.1]
Camk2g (127214148): calcium/calmodulin-dependent protein kinase type II subunit gamma isoform X1 [K04515; EC 2.7.11.17]
Camk2d (127223054): calcium/calmodulin-dependent protein kinase type II subunit delta isoform X1 [K04515; EC 2.7.11.17]
Camk2b (127233865): calcium/calmodulin-dependent protein kinase type II subunit beta isoform X1 [K04515; EC 2.7.11.17]
Camk2a (127234052): calcium/calmodulin-dependent protein kinase type II subunit alpha isoform X1 [K04515; EC 2.7.11.17]
Gnao1 (127230018): guanine nucleotide-binding protein G(o) subunit alpha isoform X1 [K04534]
Gnb1 (127213531): guanine nucleotide-binding protein G(I)/G(S)/G(T) subunit beta-1 [K04536]
Gnb2 (127237177): guanine nucleotide-binding protein G(I)/G(S)/G(T) subunit beta-2 [K04537]
Gnb4 (127223334): guanine nucleotide-binding protein subunit beta-4 [K04538]
Gnb5 (127231981): guanine nucleotide-binding protein subunit beta-5 [K04539]
Gng3 (127228816): guanine nucleotide-binding protein G(I)/G(S)/G(O) subunit gamma-3 [K04540]
Gng4 (127229769): guanine nucleotide-binding protein G(I)/G(S)/G(O) subunit gamma-4 [K04541]
Gngt1 (127216480): guanine nucleotide-binding protein G(T) subunit gamma-T1 [K04548]
Adcyap1r1 (127235582): pituitary adenylate cyclase-activating polypeptide type I receptor isoform X1 [K04587]
Gnai1 (127214410): guanine nucleotide-binding protein G(i) subunit alpha-1 [K04630]
Gnai3 (127216863): guanine nucleotide-binding protein G(i) subunit alpha-3 [K04630]
Gnai2 (127236958): guanine nucleotide-binding protein G(i) subunit alpha-2 [K04630]
Gnas (127222787): guanine nucleotide-binding protein G(s) subunit alpha isoforms XLas isoform X1 [K04632]
127222868: guanine nucleotide-binding protein G(s) subunit alpha [K04632]
127229038: guanine nucleotide-binding protein G(q) subunit alpha [K04634]
Cacna1c (127236163): voltage-dependent L-type calcium channel subunit alpha-1C isoform X1 [K04850]
Cacna1d (127236838): voltage-dependent L-type calcium channel subunit alpha-1D isoform X1 [K04851]
Cacna1g (127233635): voltage-dependent T-type calcium channel subunit alpha-1G isoform X1 [K04854]
Cacna1h (127218748): voltage-dependent T-type calcium channel subunit alpha-1H [K04855]
Cacna1i (127225818): voltage-dependent T-type calcium channel subunit alpha-1I [K04856]
Itpr1 (127236214): inositol 1,4,5-trisphosphate receptor type 1 isoform X1 [K04958]
Itpr3 (127224232): inositol 1,4,5-trisphosphate receptor type 3 isoform X1 [K04960]
Ryr1 (127238770): ryanodine receptor 1 [K04961]
Ryr2 (127229776): ryanodine receptor 2 [K04962]
Ryr3 (127221779): ryanodine receptor 3 [K04963]
Kcnj3 (127222509): G protein-activated inward rectifier potassium channel 1 [K04997]
Kcnj5 (127231511): G protein-activated inward rectifier potassium channel 4 [K04999]
Kcnj6 (127227550): G protein-activated inward rectifier potassium channel 2 isoform X1 [K05000]
Kcnj9 (127223613): G protein-activated inward rectifier potassium channel 3 [K05002]
Gria1 (127219258): glutamate receptor 1 [K05197]
Gria2 (127232868): glutamate receptor 2 isoform X1 [K05198]
Gria3 (127217657): glutamate receptor 3 isoform X1 [K05199]
Gria4 (127216913): glutamate receptor 4 isoform X1 [K05200]
Grin1 (127222586): glutamate receptor ionotropic, NMDA 1 isoform X1 [K05208]
Grin2a (127219678): glutamate receptor ionotropic, NMDA 2A [K05209]
Grin2b (127212936): glutamate receptor ionotropic, NMDA 2B [K05210]
Grin2c (127219023): glutamate receptor ionotropic, NMDA 2C [K05211]
Grin2d (127213665): glutamate receptor ionotropic, NMDA 2D [K05212]
Adcyap1 (127226798): pituitary adenylate cyclase-activating polypeptide [K05262]
Plcb4 (127221390): 1-phosphatidylinositol 4,5-bisphosphate phosphodiesterase beta-4 isoform X1 [K05858; EC 3.1.4.11]
Plcb1 (127221392): 1-phosphatidylinositol 4,5-bisphosphate phosphodiesterase beta-1 isoform X1 [K05858; EC 3.1.4.11]
Plcb2 (127221647): 1-phosphatidylinositol 4,5-bisphosphate phosphodiesterase beta-2 [K05858; EC 3.1.4.11]
Plcb3 (127228774): 1-phosphatidylinositol 4,5-bisphosphate phosphodiesterase beta-3 [K05858; EC 3.1.4.11]
Creb1 (127226375): cyclic AMP-responsive element-binding protein 1 isoform X1 [K05870]
Prkg1 (127233462): cGMP-dependent protein kinase 1 isoform X1 [K07376; EC 2.7.11.12]
Gnb3 (127212957): guanine nucleotide-binding protein G(I)/G(S)/G(T) subunit beta-3 [K07825]
Rasd1 (127219202): RAS, dexamethasone-induced Ras-related protein 1 [K07843]
Adcy1 (127233912): adenylate cyclase type 1 [K08041; EC 4.6.1.1]
Adcy2 (127220711): adenylate cyclase type 2 isoform X1 [K08042; EC 4.6.1.1]
Adcy3 (127220046): adenylate cyclase type 3 [K08043; EC 4.6.1.1]
Adcy4 (127230359): adenylate cyclase type 4 [K08044; EC 4.6.1.1]
Adcy5 (127227112): adenylate cyclase type 5 [K08045; EC 4.6.1.1]
Adcy6 (127226028): adenylate cyclase type 6 isoform X1 [K08046; EC 4.6.1.1]
Adcy7 (127229980): adenylate cyclase type 7 isoform X1 [K08047; EC 4.6.1.1]
Adcy8 (127235293): adenylate cyclase type 8 isoform X1 [K08048; EC 4.6.1.1]
Adcy9 (127219617): adenylate cyclase type 9 isoform X1 [K08049; EC 4.6.1.1]
Adcy10 (127223525): adenylate cyclase type 10 [K11265; EC 4.6.1.1]
Gucy1a2 (127216919): guanylate cyclase soluble subunit alpha-2 [K12318; EC 4.6.1.2]
Gucy1a1 (127232658): guanylate cyclase soluble subunit alpha-1 [K12318; EC 4.6.1.2]
127230055: guanylate cyclase soluble subunit beta-2 [K12319; EC 4.6.1.2]
Gucy1b1 (127232717): guanylate cyclase soluble subunit beta-1 [K12319; EC 4.6.1.2]
Nos1 (127216013): nitric oxide synthase, brain [K13240; EC 1.14.13.39]
127223554: carboxyl-terminal PDZ ligand of neuronal nitric oxide synthase protein [K16513]
Prkg2 (127232334): cGMP-dependent protein kinase 2 [K19477; EC 2.7.11.12]
Prkcb (127228289): protein kinase C beta type [K19662; EC 2.7.11.13]
Prkcg (127238613): protein kinase C gamma type [K19663; EC 2.7.11.13]
Per1 (127219083): period circadian protein 1 [K21944]
Per3 (127213471): period circadian protein 3 [K21945]
